EMBL GEMs Sphingobium czechense LL01: Transport, extracellular
Organism: Sphingobium czechense LL01
34 reactions and 11 genes.
The model file names no subsystems; reactions are grouped by the subsystem or pathway that their identifiers have in BiGG, VMH, KEGG or MetaCyc, so a group may be only a fragment of its pathway.

- Acetaldehyde [extracellular space] <-> Acetaldehyde [cytosol]. Acetaldehyde reversible transport, spontaneous (no gene).
- L-Alanine [extracellular space] + Sodium [extracellular space] -> L-Alanine [cytosol] + Sodium [cytosol]. Alanine-Sodium symporter, encoded by WP_066600841.1.
- L-Arginine [extracellular space] + H+ [extracellular space] -> L-Arginine [cytosol] + H+ [cytosol]. L arganine reversible transport via proton symport, encoded by WP_066599092.1.
- L-Arginine [extracellular space] <-> L-Arginine [cytosol]. ARGtiDF, encoded by WP_066599092.1.
- L-Aspartate [extracellular space] + 2 H+ [extracellular space] -> L-Aspartate [cytosol] + 2 H+ [cytosol]. Aspartate transport via proton symport (2 H), encoded by WP_066600173.1.
- Benzoate [extracellular space] <-> Benzoate [cytosol]. Benzoate transport (diffusion), spontaneous (no gene).
- Choline [extracellular space] + H+ [extracellular space] <-> Choline [cytosol] + H+ [cytosol]. Choline transport via proton symport, no gene assigned.
- CO2 [extracellular space] <-> CO2 [cytosol]. CO2 transporter via diffusion, spontaneous (no gene).
- Deoxyadenosine [extracellular space] + H+ [extracellular space] -> Deoxyadenosine [cytosol] + H+ [cytosol]. Deoxyadenosine transport in via proton symport, encoded by WP_066605839.1.
- Deoxycytidine [extracellular space] + H+ [extracellular space] -> Deoxycytidine [cytosol] + H+ [cytosol]. Deoxycytidine transport in via proton symport, encoded by WP_066605839.1.
- H+ [extracellular space] + D-Lactate [extracellular space] <-> H+ [cytosol] + D-Lactate [cytosol]. D lactate transport via proton symport, no gene assigned.
- Deoxyuridine [extracellular space] + H+ [extracellular space] -> Deoxyuridine [cytosol] + H+ [cytosol]. Deoxyuridine transport in via proton symport, encoded by WP_066605839.1.
- Ethanolamine [extracellular space] <-> Ethanolamine [cytosol]. Ethanolamine transport via diffusion  extracellular, no gene assigned.
- L-Fucose [extracellular space] + H+ [extracellular space] <-> L-Fucose [cytosol] + H+ [cytosol]. L-fucose transport via proton symport, encoded by WP_082679223.1.
- Fumarate [extracellular space] + 2 H+ [extracellular space] -> Fumarate [cytosol] + 2 H+ [cytosol]. Fumarate transport via proton symport (2 H), encoded by WP_066600173.1.
- D-Glucose [extracellular space] + H+ [extracellular space] -> D-Glucose [cytosol] + H+ [cytosol]. D-glucose transport in via proton symport, encoded by WP_066605879.1.
- Glycolate [extracellular space] + H+ [extracellular space] <-> Glycolate [cytosol] + H+ [cytosol]. Glycolate transport via proton symport, reversible, no gene assigned.
- Guanine [extracellular space] <-> Guanine [cytosol]. Guanine transport, no gene assigned.
- H2O [extracellular space] <-> H2O [cytosol]. H2O transport via diffusion, spontaneous (no gene).
- Hydrogen sulfide [extracellular space] <-> Hydrogen sulfide [cytosol]. H2St, spontaneous (no gene).
- H+ [extracellular space] + Potassium [extracellular space] -> H+ [cytosol] + Potassium [cytosol]. Potassium reversible transport  via proton symport, encoded by WP_066606385.1.
- H+ [extracellular space] + Lactose [extracellular space] <-> H+ [cytosol] + Lactose [cytosol]. Lactose transport via proton symport, no gene assigned.
- L-Lysine [extracellular space] <-> L-Lysine [cytosol]. LYStiDF, encoded by WP_066599092.1.
- 2 H+ [extracellular space] + L-Malate [extracellular space] -> 2 H+ [cytosol] + L-Malate [cytosol]. Malate transport via proton symport (2 H), encoded by WP_066600173.1.
- Ammonium [extracellular space] <-> Ammonium [cytosol]. Ammonia reversible transport, encoded by WP_066605008.1 (can also be spontaneous).
- Nitric oxide [extracellular space] <-> Nitric oxide [cytosol]. NO transport (diffusion), no gene assigned.
- O2 [extracellular space] <-> O2 [cytosol]. O2 transport  diffusion, spontaneous (no gene).
- Ornithine [extracellular space] <-> Ornithine [cytosol]. Ornithine transport via diffusion, encoded by WP_066599092.1.
- H+ [extracellular space] + Phosphate [extracellular space] <-> H+ [cytosol] + Phosphate [cytosol]. Phosphate reversible transport via symport, encoded by WP_066606108.1.
- H+ [extracellular space] + (R)-Pantothenate [extracellular space] <-> H+ [cytosol] + (R)-Pantothenate [cytosol]. Pantothenate reversible transport via proton symport, no gene assigned.
- H+ [extracellular space] + L-Proline [extracellular space] <-> H+ [cytosol] + L-Proline [cytosol]. L proline reversible transport via proton symport, encoded by WP_066608618.1.
- Spermidine [cytosol] + H+ [extracellular space] -> H+ [cytosol] + Spermidine [extracellular space]. Spermidine transport out via proton antiport, encoded by WP_066606539.1.
- 2 H+ [extracellular space] + Succinate [extracellular space] -> 2 H+ [cytosol] + Succinate [cytosol]. Succinate transport via proton symport (2 H), encoded by WP_066600173.1.
- H+ [extracellular space] + Uridine [extracellular space] -> H+ [cytosol] + Uridine [cytosol]. Uridine transport in via proton symport, encoded by WP_066605839.1.